Phosphatidylglycerol biosynthesis in Edwardsiella tarda FL6-60

Class: Phospholipid metabolism. Proteins placed by automatic annotation (unreviewed entries).

Sub-pathway: phosphatidylglycerol from CDP-diacylglycerol
Step 1 of 2: CDP-diacylglycerol--glycerol-3-phosphate 1-phosphatidyltransferase (EC 2.7.8.5). Genes: pgsA (ETAF_1842, A0A0H3DU49)
  a CDP-1,2-diacyl-sn-glycerol + sn-glycerol 3-phosphate = a 1,2-diacyl-sn-glycero-3-phospho-(1'-sn-glycero-3'-phosphate) + CMP + H(+) [RHEA:12593]
Step 2 of 2: phosphatidylglycerophosphatase (EC 3.1.3.27). Genes: ETAF_0911 (A0A0H3DR40)
  a 1,2-diacyl-sn-glycero-3-phospho-(1'-sn-glycero-3'-phosphate) + H2O = a 1,2-diacyl-sn-glycero-3-phospho-(1'-sn-glycerol) + phosphate [RHEA:33751]
